One subsystem of Path2Models BMID000000141261, a genome-scale metabolic model of Drosophila grimshawi: 2 reactions and 7 genes.
The model assigns no subsystems; reactions are grouped by the KEGG pathway of their KEGG reaction, so a group may be only a fragment of its pathway. Arrows are two-way because the pipeline did not curate directions.

1. 1D-myo-inositol-3-phosphate lyase (isomerizing), EC 5.5.1.4
   beta-D-glucose 6-phosphate(2-) <-> 1D-myo-inositol 3-phosphate(2-)  (intracellular)
   Genes: Inos [Dgri_GH20732]

2. 1D-myo-Inositol 3-phosphate phosphohydrolase, EC 3.1.3.25
   H2O + 1D-myo-inositol 3-phosphate(2-) <-> myo-inositol + phosphate  (intracellular)
   Genes: LOC6565273 [Dgri_GH12318] or LOC6556912 [Dgri_GH14774] or LOC6557038 [Dgri_GH14775] or Dgri_GH14777 or LOC6556427 [Dgri_GH16521] or LOC6558319 [Dgri_GH16522]

Genes: Inos, LOC6565273, LOC6556912, LOC6557038, Dgri_GH14777, LOC6556427, LOC6558319

Subsystem: Streptomycin biosynthesis